Heme A biosynthesis in Novosphingobium aerophilum

Class: Porphyrin-containing compound metabolism. Proteins placed by automatic annotation (unreviewed entries).

Sub-pathway: heme A from heme O
Step 1 of 1: heme a synthase (EC 1.17.99.9). Genes: ctaA (H7F49_12980, A0A7X1F922)
  Fe(II)-heme o + 2 A + H2O = Fe(II)-heme a + 2 AH2 [RHEA:63388]
